Pyridoxal 5'-phosphate biosynthesis in Aeromicrobium chenweiae

Class: Cofactor biosynthesis. Proteins placed by automatic annotation (unreviewed entries).

Member: pyridoxal 5'-phosphate synthase (glutamine hydrolyzing) (EC 4.3.3.6). Genes: pdxS (C3E78_10385, A0A2S0WMP8)
  aldehydo-D-ribose 5-phosphate + D-glyceraldehyde 3-phosphate + L-glutamine = pyridoxal 5'-phosphate + L-glutamate + phosphate + 3 H2O + H(+) [RHEA:31507]
Member: pyridoxal 5'-phosphate synthase (glutamine hydrolyzing) (EC 4.3.3.6); glutaminase (EC 3.5.1.2). Genes: pdxT (C3E78_10380, A0A2S0WMN2)
  aldehydo-D-ribose 5-phosphate + D-glyceraldehyde 3-phosphate + L-glutamine = pyridoxal 5'-phosphate + L-glutamate + phosphate + 3 H2O + H(+) [RHEA:31507]
  L-glutamine + H2O = L-glutamate + NH4(+) [RHEA:15889]
